MapMan bin: Redox homeostasis > ascorbate-based redox regulation > ascorbate metabolism > L-gulose and D-gluconorate biosynthesis pathways
Species: Elaeis guineensis
Database: MapMan bin assignment (PLAZA 5.0)
Identifier: 10.5.6.2
Parent bin: Redox homeostasis > ascorbate-based redox regulation > ascorbate metabolism
Child terms with annotated genes: Redox homeostasis > ascorbate-based redox regulation > ascorbate metabolism > L-gulose and D-gluconorate biosynthesis pathways > L-gulono-1,4-lactone oxidase (GULLO) (4)

Redox homeostasis > ascorbate-based redox regulation > ascorbate metabolism > L-gulose and D-gluconorate biosynthesis pathways > L-gulono-1,4-lactone oxidase (GULLO) (4):
p5.00_sc00236_p0014 p5.00_sc00166_p0004 p5.00_sc00081_p0036 p5.00_sc00116_p0075
